One subsystem of Gut microbiome atlas model msp_0335, a genome-scale metabolic model of unclassified Alistipes (metagenomic species pangenome msp_0335): 11 reactions.
The model file names no subsystems; reactions are grouped by the subsystem or pathway that their identifiers have in BiGG, VMH, KEGG or MetaCyc, so a group may be only a fragment of its pathway.

reaction | equation | compartment | EC | gene rule | PMID
Glycerol:NAD+ oxidoreductase | NADH + H+ + D-Glyceraldehyde => NAD + Glycerol | cytosol | 1.1.1.1, 1.1.1.2, 1.1.1.21, 1.1.1.72 | - | -
ATP:glycerol 3-phosphotransferase | ATP + Glycerol => ADP + Glycerol-3-phosphate | cytosol | 2.7.1.30 | - | -
acyl-CoA:sn-glycerol-3-phosphate 1-O-acyltransferase | Glycerol-3-phosphate + Acyl-CoA => CoA + 1-Acyl-sn-glycerol 3-phosphate | cytosol | 2.3.1.15 | - | -
1-acylglycerol-3-phosphate O-acyltransferase | 1-Acyl-sn-glycerol 3-phosphate + Acyl-CoA => CoA + 1,2-diacyl-sn-glycerol 3-phosphate | cytosol | 2.3.1.51 | - | -
Glycerol:NADP+ oxidoreductase | NADPH + H+ + D-Glyceraldehyde => NADP + Glycerol | cytosol | 1.1.1.1, 1.1.1.2, 1.1.1.21, 1.1.1.72 | - | -
D-Glyceraldehyde:NAD+ oxidoreductase | H2O + NAD + D-Glyceraldehyde => NADH + 2 H+ + Glycerate | cytosol | 1.2.1.3 | - | -
propane-1,3-diol:NAD+ 1-oxidoreductase | NADH + H+ + 3-Hydroxypropanal => NAD + 1,3-Propanediol | cytosol | 1.1.1.202 | - | -
Phosphatidylglycerol:membrane-derived-oligosaccharide-D-glucose | Phosphatidylglycerol + Diglucosyl-diacylglycerol <=> 1,2-Diacyl-sn-glycerol + Glycerophosphoglycoglycerolipid | cytosol | 2.7.8.20 | - | -
ATP:1,2-diacylglycerol 3-phosphotransferase | ATP + 1,2-Diacyl-sn-glycerol => ADP + 1,2-diacyl-sn-glycerol 3-phosphate | cytosol | 2.7.1.107 | - | -
1,2-Diacyl-sn-glycerol acylhydrolase | H2O + 1,2-Diacyl-sn-glycerol => Carboxylic acid + H+ + Glyceride | cytosol | 3.1.1.3, 3.1.1.79 | - | -
Digalactosyl-diacylglycerol galactohydrolase | H2O + DGDG => Galactose + MGDG | cytosol | 3.2.1.22 | - | -

Subsystem: Glycerolipid metabolism